Pathway: Nitrogen metabolism - Gloeocapsa sp. PCC 7428
KEGG pathway glp00910
Organism: Gloeocapsa sp. PCC 7428 (Prokaryotes > Bacteria > Cyanobacteriota > Gloeocapsa)
Derived from the reference map by orthology, which does not show that the pathway is active here.
Class: Metabolism > Energy metabolism

Reactions
  Formamide => Ammonia + Formate. Formamide + H2O <=> Formate + Ammonia (R00524, EC 3.5.1.49). Catalysed by formamidase: Glo7428_0509, Glo7428_3614.

Other genes on the map
  Glo7428_1070: putative cyanate ABC transporter, substrate binding protein [K15576]
  Glo7428_1961: nitrate transport protein [K15576]
  Glo7428_1071: nitrate ABC transporter, inner membrane subunit [K15577]
  Glo7428_1962: nitrate ABC transporter, inner membrane subunit [K15577]
  Glo7428_1072: nitrate ABC transporter, ATPase subunits

Modules complete in this genome
  Assimilatory nitrate reduction, nitrate => ammonia (M00531)
